Glycine, serine, alanine, and threonine metabolism in Methylobacter marinus A45
Subsystem of EMBL GEMs Methylobacter marinus A45, a genome-scale metabolic model of Methylobacter marinus A45. It holds 3 reactions and 2 genes.
The model file names no subsystems; reactions are grouped by the subsystem or pathway that their identifiers have in BiGG, VMH, KEGG or MetaCyc, so a group may be only a fragment of its pathway.

1. HSDx, EC 1.1.1.3
   L-Homoserine + NAD+ ⇌ L-Aspartate 4-semialdehyde + H+ + NADH  (cytosol)
   Genes: WP_020161073.1

2. L-allo-Threonine Aldolase (THRA2i), EC 4.1.2.5
   L-Allo-threonine → Acetaldehyde + Glycine  (cytosol)
   Genes: WP_020159607.1

3. Threonine aldolase (THRAi), EC 4.1.2.5
   L-Threonine → Acetaldehyde + Glycine  (cytosol)
   Genes: WP_020159607.1